# Nutrient uptake > phosphorus assimilation > phosphate homeostasis > E3 ubiquitin ligase (NLA)

Organism: Helianthus annuus
Source: MapMan bin assignment (PLAZA 5.0)

Genes assigned to this bin (5):
HanXRQChr02g0052801, HanXRQChr06g0163821, HanXRQChr10g0284511, HanXRQChr14g0453191, HanXRQChr15g0465911

Identifier: 25.3.3.2
Parent bin: Nutrient uptake > phosphorus assimilation > phosphate homeostasis
